Organism: Paenibacillus popilliae ATCC 14706. Proteins placed by automatic annotation (unreviewed entries).

Member: thymidylate synthase (EC 2.1.1.45). Genes: thyA (PPOP_1925, M9M5F1)
  dUMP + (6R)-5,10-methylene-5,6,7,8-tetrahydrofolate = 7,8-dihydrofolate + dTMP [RHEA:12104]

Pathway: dTTP biosynthesis (pyrimidine metabolism) in Paenibacillus popilliae ATCC 14706.
